Reactions with no subsystem in Staphylococcus aureus ST228 18412
Subsystem of AGORA2 Staphylococcus aureus ST228 18412, a genome-scale metabolic model of Staphylococcus aureus ST228 18412, version 2.01. It holds 13 reactions and 19 genes.

1. ATP synthase (four protons for one ATP), EC 3.6.3.14
   ADP [cytosol] + 4 H+ [extracellular space] + phosphate [cytosol] → ATP [cytosol] + H2O [cytosol] + 3 H+ [cytosol]
   Genes: Staphylococcus_aureus_ST228_18412__.RAST.CDS.1948 and unknown genes and Staphylococcus_aureus_ST228_18412__.RAST.CDS.1950 and Staphylococcus_aureus_ST228_18412__.RAST.CDS.1952 and unknown gene and Staphylococcus_aureus_ST228_18412__.RAST.CDS.1951 and Staphylococcus_aureus_ST228_18412__.RAST.CDS.1949

2. cytochrome oxidase bd (ubiquinol-8: 2 protons), EC 1.10.3.14
   2 H+ [cytosol] + 0.5 O2 [cytosol] + Ubiquinol-8 [cytosol] → H2O [cytosol] + 2 H+ [extracellular space] + Ubiquinone-8 [cytosol]
   Genes: 1075082.3.947.peg or 1075082.3.948.peg

3. hydrogenase (ubiquinone-8: 2 protons), EC 1.12.99.6
   Hydrogen [cytosol] + 2 H+ [cytosol] + Ubiquinone-8 [cytosol] → 2 H+ [extracellular space] + Ubiquinol-8 [cytosol]
   Genes: unknown genes and Staphylococcus_aureus_ST228_18412__.RAST.CDS.952 and unknown genes

4. NADH dehydrogenase (ubiquinone-8 ), EC 1.6.5.3
   H+ + NADH + Ubiquinone-8 → NAD+ + Ubiquinol-8  (cytosol)
   Genes: (Staphylococcus_aureus_ST228_18412__.RAST.CDS.805 or Staphylococcus_aureus_ST228_18412__.RAST.CDS.808) or Staphylococcus_aureus_ST228_18412__.RAST.CDS.402

5. Nitrate reductase (Ubiquinol-8), EC 1.7.99.4
   2 H+ [cytosol] + Nitrate [cytosol] + Ubiquinol-8 [cytosol] → H2O [cytosol] + 2 H+ [extracellular space] + Nitrite [cytosol] + Ubiquinone-8 [cytosol]
   Genes: 1075082.3.2233_3.peg or 1075082.3.2234_4.peg or 1075082.3.2235_2.peg or 1075082.3.2236_1.peg

6. Cytochrome oxidase, proton pump (Menaquinol), EC 1.10.3.12
   4 H+ [cytosol] + Menaquinol 8 [cytosol] + 0.5 O2 [cytosol] → H2O [cytosol] + 4 H+ [extracellular space] + Menaquinone 8 [cytosol]
   Genes: 1075082.3.919_10.peg or 1075082.3.920_9.peg or 1075082.3.921_11.peg or 1075082.3.922_12.peg

7. NADH dehydrogenase (menaquinone-8 & 0 protons), EC 1.6.5.3
   H+ + Menaquinone 8 + NADH → Menaquinol 8 + NAD+  (cytosol)
   Genes: (Staphylococcus_aureus_ST228_18412__.RAST.CDS.808 or Staphylococcus_aureus_ST228_18412__.RAST.CDS.805) or Staphylococcus_aureus_ST228_18412__.RAST.CDS.402

8. cytochrome oxidase bd (menaquinol-8: 2 protons), EC 1.10.3.12
   2 H+ [cytosol] + Menaquinol 8 [cytosol] + 0.5 O2 [cytosol] → H2O [cytosol] + 2 H+ [extracellular space] + Menaquinone 8 [cytosol]
   Genes: 1075082.3.947.peg or 1075082.3.948.peg

9. bio1
   0.0030965 10-Formyltetrahydrofolate + 0.0030965 2-Demethylmenaquinone 8 + 0.0030965 5-Methyltetrahydrofolate + 0.0030965 acyl carrier protein + 0.025011 Peptidoglycan polymer (n subunits) + 0.0030965 Adenosylcobalamin + 0.42793 L-alanine + 0.0030965 S-Adenosyl-L-methionine + 0.2467 L-arginine + 0.20083 L-asparagine + 0.20083 L-aspartate + 40.1102 ATP + 0.0030965 calcium(2+) + 0.0030965 Chloride + 0.010648 cardiolipin (tetraoctadecanoyl, n-C18:0) + 0.010648 cardiolipin (14-methyl-hexadecanoyl, anteiso-C17) + 0.010648 cardiolipin (15-methyl-hexadecanoyl, iso-C17) + 0.0030965 CoA + 0.0030965 Co2+ + 0.084104 CTP + 0.0030965 Cu2+ + 0.076147 L-cysteine + 0.021529 dATP + 0.010519 dCTP + 0.010519 dGTP + DNA replication + 0.021529 dTTP + 0.0030965 FAD + 0.0030965 Fe2+ + 0.0030965 Fe3+ + 0.21909 L-glutamine + 0.21909 L-glutamate + 0.50987 Glycine + 0.001806 glycerol teichoic acid (n=45), linked, unsubstituted + 0.001806 glycerol teichoic acid (n=45), linked, D-ala substituted + 0.001806 glycerol teichoic acid (n=45), linked, glucose substituted + 0.0030965 Reduced glutathione + 0.13541 GTP + 35.5403 H2O + 0.079264 L-histidine + 0.2418 L-isoleucine + 0.0030965 potassium + 0.37539 L-leucine + 0.28544 L-lysine + 0.1278 L-methionine + 0.0030965 magnesium + 0.0030965 Mn2+ + 0.0030965 Menaquinone 8 + 0.0030965 NAD+ + 0.0030965 NADP+ + 0.010648 phosphatidylethanolamine (dioctadecanoyl, n-C18:0) + 0.010648 Phosphatidylethanolamine (14-methyl-hexadecanoyl, anteiso-C17) + 0.010648 Phosphatidylethanolamine (15-methyl-hexadecanoyl, iso-C17) + 0.010648 Phosphatidylglycerol (dioctadecanoyl, n-C18:0) + 0.010648 Phosphatidylglycerol (14-methyl-hexadecanoyl, anteiso-C17) + 0.010648 Phosphatidylglycerol (15-methyl-hexadecanoyl, iso-C17) + 0.15452 L-phenylalanine + 0.0030965 Protoheme + 0.18435 L-proline + Protein biosynthesis + 0.0030965 Putrescine + 0.0030965 Pyridoxal 5-phosphate + 0.0030965 Ubiquinone-8 + 0.0030965 Riboflavin + RNA transcription + 0.17946 L-serine + 0.0030965 Siroheme + 0.0030965 sulfate + 0.0030965 Spermidine + 0.001885 minor teichoic acid (acetylgalactosamine glucose phosphate, n=30) + 0.001806 teichuronic acid (GlcA + GalNac, 45 repeating unit) + 0.0030965 5,6,7,8-Tetrahydrofolate + 0.0030965 Thiamine diphosphate + 0.21107 L-threonine + 0.047202 L-tryptophan + 0.12068 L-tyrosine + 0.025011 Undecaprenyl diphosphate + 0.001806 UDP-D-glucuronate + 0.090832 UTP + 0.35223 L-valine + 0.0030965 Zinc → 0.025011 Peptidoglycan polymer (n-1 subunits) + 40 ADP + 0.0030965 apoprotein + Produced biomass + 0.0030965 Cobinamide + 0.0030965 5,6-Dimethylbenzimidazole + 40 H+ + 39.9969 phosphate + 0.48461 Diphosphate  (cytosol)

10. Nitrate reductase (Menaquinol-8), EC 1.7.99.4
   2 H+ [cytosol] + Menaquinol 8 [cytosol] + Nitrate [cytosol] → H2O [cytosol] + 2 H+ [extracellular space] + Menaquinone 8 [cytosol] + Nitrite [cytosol]
   Genes: 1075082.3.2233_3.peg or 1075082.3.2234_4.peg or 1075082.3.2235_2.peg or 1075082.3.2236_1.peg

11. Trimethylamine N-oxide reductase (menaquinol 8), EC 1.6.6.9
   H+ + Menaquinol 8 + Trimethylamine N-oxide → H2O + Menaquinone 8 + trimethylamine  (cytosol)

12. NADH dehydrogenase (demethylmenaquinone-8 & 0 protons), EC 1.6.5.3
   2-Demethylmenaquinone 8 + H+ + NADH → 2-Demethylmenaquinol 8 + NAD+  (cytosol)
   Genes: (Staphylococcus_aureus_ST228_18412__.RAST.CDS.808 or Staphylococcus_aureus_ST228_18412__.RAST.CDS.805) or Staphylococcus_aureus_ST228_18412__.RAST.CDS.402

13. Trimethylamine N-oxide reductase (demethylmenaquinol 8), EC 1.6.6.9
   2-Demethylmenaquinol 8 + H+ + Trimethylamine N-oxide → 2-Demethylmenaquinone 8 + H2O + trimethylamine  (cytosol)

Genes: Staphylococcus_aureus_ST228_18412__.RAST.CDS.1948, Staphylococcus_aureus_ST228_18412__.RAST.CDS.1950, Staphylococcus_aureus_ST228_18412__.RAST.CDS.1952, Staphylococcus_aureus_ST228_18412__.RAST.CDS.1951, Staphylococcus_aureus_ST228_18412__.RAST.CDS.1949, 1075082.3.919_10.peg, 1075082.3.920_9.peg, 1075082.3.921_11.peg, 1075082.3.922_12.peg, 1075082.3.947.peg, 1075082.3.948.peg, Staphylococcus_aureus_ST228_18412__.RAST.CDS.952, Staphylococcus_aureus_ST228_18412__.RAST.CDS.808, Staphylococcus_aureus_ST228_18412__.RAST.CDS.805, Staphylococcus_aureus_ST228_18412__.RAST.CDS.402, 1075082.3.2233_3.peg, 1075082.3.2234_4.peg, 1075082.3.2235_2.peg, 1075082.3.2236_1.peg